Entner-Doudoroff pathway in Siminovitchia fortis XLM16

Genome GCF_030123425.1 (Bacilli); 1 of 1 orthologous groups present.

- Eda, 2-keto-3-deoxy-6-phosphogluconate aldolase (COG0800; EC 4.1.2.14): QNH23_RS14060 (WP_120071932.1, 209 aa)
